# Apoptosis - fly - Vanessa cardui (painted lady)
KEGG pathway vcd04214
Organism: Vanessa cardui (painted lady) (Eukaryotes > Animals > Insects > Lepidoptera)
Projected from a reference pathway through KEGG orthologs, so not all of it need apply to this organism.
Class: Cellular Processes > Cell growth and death

Interactions and regulation (reference wiring, genes placed by orthology):
  EcR/USP induces expression of Dronc, Eip74EF and Eip93F.
  Eip93F induces expression of Dronc and Caspase1/Casp-4.
  Eip74EF induces expression of Caspase1/Casp-4.
  124531374 [BUFFY] inhibits Drp1.
  LOC124538747 activates crc.
  Dronc activates Caspase1/Casp-4.
  Caspase1/Casp-4 inhibits bic, 124544257 [LMNB], eIF5 and Parp1.
  Dredd activates Caspase1/Casp-4.
  Egfr activates Ras85D.
  Ras85D activates raf.
  raf activates rl.
  Traf4 activates Ask1.
  Ask1 indirectly activates bsk.
  bsk activates Jra by phosphorylation.
  124544401 [TRAF6] activates Tak1.
  Tak1 activates hep by phosphorylation.
  hep activates bsk by phosphorylation.

Genes:
  EcR (124533629): ecdysone receptor isoform X1 [K14034]
  USP (124530896): protein ultraspiracle homolog isoform X1 [K14030]
  Dronc (124533344): caspase Dronc [K20009; EC 3.4.22.-]
  Eip74EF (124535492): ecdysone-induced protein 74EF isoform X1 [K09428]
  Eip93F (124539664): mushroom body large-type Kenyon cell-specific protein 1 isoform X1 [K20015]
  Caspase1 (124533378): caspase-1-like [K04397; EC 3.4.22.60]
  Casp-4 (124540067): caspase-1-like [K04397; EC 3.4.22.60]
  124531374: uncharacterized protein LOC124531374 [K20017]
  Drp1 (124544057): dynamin-1-like protein isoform X1 [K17065; EC 3.6.5.5]
  Marf (124533929): transmembrane GTPase Marf [K06030; EC 3.6.5.-]
  LOC124536940 (124536940): cytochrome c [K08738]
  124539717: translocator protein-like [K05770]
  124539807: translocator protein-like isoform X1 [K05770]
  aif (124537945): apoptosis-inducing factor 1, mitochondrial-like [K04727; EC 1.-.-.-]
  LOC124537987 (124537987): apoptosis-inducing factor 1, mitochondrial-like [K04727; EC 1.-.-.-]
  Miro (124533350): mitochondrial Rho GTPase isoform X1 [K07870; EC 3.6.5.-]
  Bruce (124538421): baculoviral IAP repeat-containing protein 6 isoform X1 [K10586; EC 2.3.2.23]
  Prx4 (124532561): peroxiredoxin-4 [K03386; EC 1.11.1.24]
  LOC124538747 (124538747): eukaryotic translation initiation factor 2-alpha kinase-like isoform X1 [K08860; EC 2.7.11.1]
  crc (124536541): activating transcription factor of chaperone isoform X1 [K04374]
  HtrA2 (124539739): serine protease HTRA2, mitochondrial [K08669; EC 3.4.21.108]
  Dredd (124533545): caspase-8 [K04398; EC 3.4.22.61]
  bic (124539753): transcription factor BTF3 homolog 4-like [K01527]
  eIF5 (124535861): eukaryotic translation initiation factor 5 [K03262]
  124544257: lamin-C-like [K07611]
  Parp1 (124530313): poly [ADP-ribose] polymerase isoform X1 [K24070; EC 2.4.2.30]
  Egfr (124542861): epidermal growth factor receptor isoform X1 [K04361; EC 2.7.10.1]
  Ras85D (124534563): GTPase HRas [K07827]
  raf (124538066): raf homolog serine/threonine-protein kinase Raf isoform X1 [K04365; EC 2.7.11.1]
  rl (124533423): mitogen-activated protein kinase 1 [K04371; EC 2.7.11.24]
  hpo (124538710): serine/threonine-protein kinase 3 isoform X1 [K04412]
  sav (124538447): scaffold protein salvador isoform X1 [K16686]
  wts (124535327): serine/threonine-protein kinase Warts [K08791; EC 2.7.11.1]
  Traf4 (124533675): TNF receptor-associated factor 4 isoform X1 [K09848]
  Ask1 (124531652): mitogen-activated protein kinase kinase kinase 15 isoform X1 [K04426; EC 2.7.11.25]
  124544401: TNF receptor-associated factor 4-like [K03175; EC 2.3.2.27]
  Tak1 (124536728): mitogen-activated protein kinase kinase kinase 7 isoform X1 [K04427; EC 2.7.11.25]
  hep (124535653): dual specificity mitogen-activated protein kinase kinase 7-like isoform X1 [K04431; EC 2.7.12.2]
  bsk (124536978): stress-activated protein kinase JNK isoform X1 [K04440; EC 2.7.11.24]
  Jra (124537220): transcription factor JunD [K04448]
  mei-41 (124529664): serine/threonine-protein kinase ATR [K06640; EC 2.7.11.1]
